# Secondary metabolism > terpenoids > carotenoid biosynthesis > carotenes > phytoene desaturase (PDS)

Organism: Tarenaya hassleriana
Source: MapMan bin assignment (PLAZA 5.0)

Genes assigned to this bin (1):
- THA.LOC104822231

Identifier: 9.1.6.1.2
Parent bin: Secondary metabolism > terpenoids > carotenoid biosynthesis > carotenes
